A KEGG organism pathway
Organism: Chaetura pelagica (chimney swift) (Eukaryotes > Animals > Birds > other Neoaves)
The steps and any description are KEGG's general ones. This genome's genes are matched to them by orthology.

Genes
CXADR (104387707): coxsackievirus and adenovirus receptor [K06788]
CD80 (104395773): T-lymphocyte activation antigen CD80 [K05412]
CD86 (104385020): T-lymphocyte activation antigen CD86 [K05413]

This pathway is Virion - Adenovirus - Chaetura pelagica (chimney swift).
KEGG pathway cpea03267
Class: Genetic Information Processing > Information processing in viruses
